Cysteine and methionine metabolism - Metamycoplasma salivarium
KEGG pathway msai00270
Organism: Metamycoplasma salivarium (Prokaryotes > Bacteria > Mycoplasmatota > Metamycoplasma)
Projected from a reference pathway through KEGG orthologs, so not all of it need apply to this organism.
Class: Metabolism > Amino acid metabolism

Reactions:
  L-Methionine => S-Adenosyl-L-methionine. Orthophosphate + Diphosphate + S-Adenosyl-L-methionine <=> ATP + L-Methionine + H2O (R00177, EC 2.5.1.6). Catalysed by S-adenosylmethionine synthetase: metK_2 (NCTC10113_01544).
  5'-Methylthioadenosine => 5-Methylthio-D-ribose. 5'-Methylthioadenosine + H2O <=> Adenine + 5-Methylthio-D-ribose (R01401, EC 3.2.2.9). Catalysed by adenosylhomocysteine nucleosidase: mtnN (NCTC10113_01502).
  S-Adenosyl-L-homocysteine => S-Ribosyl-L-homocysteine. S-Adenosyl-L-homocysteine + H2O <=> S-Ribosyl-L-homocysteine + Adenine (R00194, EC 3.2.2.9). Catalysed by adenosylhomocysteine nucleosidase: mtnN.
  Mercaptopyruvate => 3-Mercaptolactate. 3-Mercaptolactate + NAD+ <=> Mercaptopyruvate + NADH + H+ (R03104, EC 1.1.1.27). Catalysed by L-lactate dehydrogenase: ldh_2 (NCTC10113_01402).
